Malonyl-CoA biosynthesis in Corynebacterium durum F0235

Class: Lipid metabolism. Proteins placed by automatic annotation (unreviewed entries).

Sub-pathway: malonyl-CoA from acetyl-CoA
Step 1 of 1: acetyl-CoA carboxytransferase (EC 2.1.3.15). Genes: HMPREF9997_00005 (L1MN90)
  N(6)-carboxybiotinyl-L-lysyl-[protein] + acetyl-CoA = N(6)-biotinyl-L-lysyl-[protein] + malonyl-CoA [RHEA:54728]
